Pentose phosphate pathway in Caenorhabditis remanei

Class: Carbohydrate degradation. Proteins placed by automatic annotation (unreviewed entries).

Sub-pathway: D-ribose 5-phosphate from D-ribulose 5-phosphate (non-oxidative stage)
Step 1 of 1: ribose-5-phosphate isomerase (EC 5.3.1.6). Genes: Cre-rpia-1 (CRE_25085, E3LSU4), CRE_25046 (E3NWK8), FL82_10181 (A0A260Z9U1)
  aldehydo-D-ribose 5-phosphate = D-ribulose 5-phosphate [RHEA:14657]

Sub-pathway: D-glyceraldehyde 3-phosphate and beta-D-fructose 6-phosphate from D-ribose 5-phosphate and D-xylulose 5-phosphate (non-oxidative stage)
Step 2 of 3: transaldolase (EC 2.2.1.2). Genes: CRE_10061 (E3M710)
  D-sedoheptulose 7-phosphate + D-glyceraldehyde 3-phosphate = D-erythrose 4-phosphate + beta-D-fructose 6-phosphate [RHEA:17053]

Sub-pathway: D-ribulose 5-phosphate from D-glucose 6-phosphate (oxidative stage)
Step 1 of 3: glucose-6-phosphate dehydrogenase (NADP(+)) (EC 1.1.1.49); glucose-6-phosphate dehydrogenase [NAD(P)(+)] (EC 1.1.1.363). Genes: Cre-gspd-1 (CRE_12595, E3M7U3), FL82_03897 (A0A261AIW3)
  D-glucose 6-phosphate + NADP(+) = 6-phospho-D-glucono-1,5-lactone + NADPH + H(+) [RHEA:15841]
Step 2 of 3: 6-phosphogluconolactonase (EC 3.1.1.31). Genes: CRE_16388 (E3NC55), CRE_29283 (E3NSA2)
  6-phospho-D-glucono-1,5-lactone + H2O = 6-phospho-D-gluconate + H(+) [RHEA:12556]
Step 3 of 3: phosphogluconate dehydrogenase (NADP(+)-dependent, decarboxylating) (EC 1.1.1.44). Genes: CRE_11045 (E3M577), CRE_25971 (E3NMJ1), FL82_03019 (A0A261AHQ3)
  6-phospho-D-gluconate + NADP(+) = D-ribulose 5-phosphate + CO2 + NADPH [RHEA:10116]

Not placed at a step:
Other members. Genes: CRE_21719 (E3MEG1), FL82_04909 (A0A261AJY7)
